Organism: Limnohabitans parvus II-B4. Proteins placed by automatic annotation (unreviewed entries).

Sub-pathway: D-alanine from L-alanine
Step 1 of 1: alanine racemase (EC 5.1.1.1). Genes: B9Z37_06620 (A0A315EBC6)
  L-alanine = D-alanine [RHEA:20249]

Pathway: D-alanine biosynthesis (amino-acid biosynthesis) in Limnohabitans parvus II-B4.
